A KEGG organism pathway
Organism: Methanopyrus kandleri (Prokaryotes > Archaea > Methanobacteriota > Methanopyrus)
Derived from the reference map by orthology, which does not show that the pathway is active here.

## Reaction sequence 1 (genes listed for only part of it)
(1) L-Arginine => Agmatine. L-Arginine <=> Agmatine + CO2 (R00566, EC 4.1.1.19). Catalysed by arginine decarboxylase: speA (MK0740).
(2) Agmatine => Putrescine. Agmatine + H2O <=> Putrescine + Urea (R01157, EC 3.5.3.11). Catalysed by agmatinase: speB (MK0738).
(3) New starting compound: S-Adenosyl-L-methionine => S-Adenosylmethioninamine. Reaction R00178. No gene is listed for this step.
(4) S-Adenosylmethioninamine + Putrescine => Spermidine. S-Adenosylmethioninamine + Putrescine <=> 5'-Methylthioadenosine + Spermidine (R01920, EC 2.5.1.16). Catalysed by spermidine synthase: speE (MK0961).

## Further reactions
- Creatinine <=> Creatine. Creatinine + H2O <=> Creatine (R01884, EC 3.5.2.10). Catalysed by creatinine amidohydrolase: MK0183.
- N-Methylhydantoin <=> N-Carbamoylsarcosine. ATP + N-Methylhydantoin + 2 H2O <=> ADP + Orthophosphate + N-Carbamoylsarcosine (R03187, EC 3.5.2.14). Catalysed by N-methylhydantoinase A: hyuA_1 (MK1091); N-methylhydantoinase B: hyuB (MK1048).

## Other genes on the map
- MK0866: Uncharacterized conserved protein [K28013; EC 4.3.1.12]

This pathway is Arginine and proline metabolism - Methanopyrus kandleri.
KEGG pathway mka00330
Class: Metabolism > Amino acid metabolism
